Clusters of the STRING functional association network
Organism: Vigna angularis

Mixed, incl. dGMP metabolic process, and Cellular response to freezing: A0A0L9T609, A0A0L9TK86, A0A0L9UN05, A0A0L9UW84, A0A0L9VC11
Mixed, incl. 3-5 exonuclease, and Protein of unknown function (DUF1677): A0A0L9T9Y9, A0A0L9U4I3, A0A0L9U928, A0A0L9UPG0, A0A0L9VDH1
Mixed, incl. Phosphate bond hydrolysis by NUDT proteins, and Peptidase family M49: A0A0L9T6M1, A0A0L9T750, A0A0L9T7X2, A0A0L9T9S5, A0A0L9TAG0, A0A0L9TBH7, A0A0L9TCQ8, A0A0L9TIB1, A0A0L9TM73, A0A0L9TPZ5, A0A0L9TT87, A0A0L9U249, A0A0L9U8K4, A0A0L9UA46, A0A0L9UB05, A0A0L9UH41, A0A0L9UQI8, A0A0L9UQL9, A0A0L9UU05, A0A0L9UU35, A0A0L9V3M7, A0A0L9V3V0, A0A0L9V3V9, A0A0L9V441, A0A0L9V449, A0A0L9V6R5, A0A0L9V9L5, A0A0L9VBB2, A0A0L9VBQ9, A0A0L9VEC4, A0A0L9VEH9, A0A0L9VIE8, A0A0L9VIG1, A0A0L9VIV3, A0A0L9VUG9, A0A0L9VUJ9
Mixed, incl. Phosphate bond hydrolysis by NUDT proteins, and Peptidase family M49: A0A0L9T6M1, A0A0L9T750, A0A0L9T7X2, A0A0L9T9S5, A0A0L9TAG0, A0A0L9TBH7, A0A0L9TCQ8, A0A0L9TIB1, A0A0L9TM73, A0A0L9TPZ5, A0A0L9TT87, A0A0L9U249, A0A0L9U8K4, A0A0L9UA46, A0A0L9UB05, A0A0L9UH41, A0A0L9UQI8, A0A0L9UQL9, A0A0L9UU05, A0A0L9UU35, A0A0L9V6R5, A0A0L9V9L5, A0A0L9VBB2, A0A0L9VBQ9, A0A0L9VEC4, A0A0L9VEH9, A0A0L9VIE8, A0A0L9VIG1, A0A0L9VIV3, A0A0L9VUG9, A0A0L9VUJ9
Mixed, incl. Nudix hydrolase 6-like, and Thioredoxin-like: A0A0L9T750, A0A0L9T7X2, A0A0L9T9S5, A0A0L9TAG0, A0A0L9TCQ8, A0A0L9TIB1, A0A0L9TM73, A0A0L9U249, A0A0L9UA46, A0A0L9UB05, A0A0L9UH41, A0A0L9UQI8, A0A0L9UU05, A0A0L9V9L5, A0A0L9VEC4, A0A0L9VEH9, A0A0L9VUG9, A0A0L9VUJ9
AAA domain (Cdc48 subfamily), and Topless family: A0A0L9TGD4, A0A0L9TY80, A0A0L9U8T6, A0A0L9UA27, A0A0L9UK30, A0A0L9UVV7, A0A0L9UY51, A0A0L9VD49
Nudix hydrolase 6-like, and Thioredoxin-like: A0A0L9T750, A0A0L9T9S5, A0A0L9TIB1, A0A0L9TM73, A0A0L9UU05, A0A0L9V9L5, A0A0L9VEC4
Mixed, incl. Zinc-binding dehydrogenase, and Enoyl-(Acyl carrier protein) reductase: A0A0L9T7X2, A0A0L9TAG0, A0A0L9TCQ8, A0A0L9U249, A0A0L9UA46, A0A0L9VEH9, A0A0L9VUJ9
Phosphate bond hydrolysis by NUDT proteins, and Peptidase family M49: A0A0L9T6M1, A0A0L9TBH7, A0A0L9TPZ5, A0A0L9TT87, A0A0L9U8K4, A0A0L9UQL9, A0A0L9UU35, A0A0L9V6R5, A0A0L9VBB2, A0A0L9VBQ9, A0A0L9VIE8, A0A0L9VIG1, A0A0L9VIV3
Peptidase family M49, and Phosphate bond hydrolysis by NUDT proteins: A0A0L9T6M1, A0A0L9TPZ5, A0A0L9UQL9, A0A0L9UU35, A0A0L9V6R5, A0A0L9VIE8, A0A0L9VIG1, A0A0L9VIV3
Brassinosteroid biosynthesis, and Cytochrome P450, E-class, group I: A0A0L9T5K0, A0A0L9T5K4, A0A0L9T5K5, A0A0L9TE93, A0A0L9TEW5, A0A0L9THN0, A0A0L9TJ63, A0A0L9TJB4, A0A0L9TMJ4, A0A0L9TMM8, A0A0L9TN92, A0A0L9TNZ5, A0A0L9TP66, A0A0L9TQ13, A0A0L9TQB0, A0A0L9TSE2, A0A0L9TVF1, A0A0L9U1U8, A0A0L9U4D5, A0A0L9UAM3, A0A0L9UBT0, A0A0L9UDL9, A0A0L9UIR4, A0A0L9UIZ2, A0A0L9UJB9, A0A0L9UQG5, A0A0L9UR47, A0A0L9URC2, A0A0L9URG7, A0A0L9URH8, A0A0L9UTV7, A0A0L9UU31, A0A0L9UWD4, A0A0L9UWJ4, A0A0L9UYI8, A0A0L9V366, A0A0L9V3Y0, A0A0L9V5L0, A0A0L9V688, A0A0L9V692, A0A0L9V9J2, A0A0L9V9N6, A0A0L9VAI3, A0A0L9VCC9, A0A0L9VCK9, A0A0L9VCU3, A0A0L9VG87, A0A0L9VI98, A0A0L9VN64, A0A0L9VPI6, A0A0L9VPJ1, A0A0L9VPZ8, A0A0L9VQ01, A0A0L9VQ37, A0A0L9VQF3, A0A0L9VTX0
Brassinosteroid biosynthesis, and Cytochrome P450, E-class, group I: A0A0L9T5K0, A0A0L9T5K4, A0A0L9THN0, A0A0L9TJ63, A0A0L9TJB4, A0A0L9TMJ4, A0A0L9TMM8, A0A0L9TNZ5, A0A0L9TP66, A0A0L9TQB0, A0A0L9TSE2, A0A0L9TVF1, A0A0L9U1U8, A0A0L9U4D5, A0A0L9UAM3, A0A0L9UBT0, A0A0L9UDL9, A0A0L9UIR4, A0A0L9UIZ2, A0A0L9UJB9, A0A0L9UQG5, A0A0L9UR47, A0A0L9URC2, A0A0L9URG7, A0A0L9URH8, A0A0L9UWD4, A0A0L9UWJ4, A0A0L9UYI8, A0A0L9V366, A0A0L9V3Y0, A0A0L9V5L0, A0A0L9V688, A0A0L9V692, A0A0L9V9J2, A0A0L9V9N6, A0A0L9VAI3, A0A0L9VCC9, A0A0L9VCK9, A0A0L9VCU3, A0A0L9VG87, A0A0L9VI98, A0A0L9VN64, A0A0L9VPJ1, A0A0L9VPZ8, A0A0L9VQ01, A0A0L9VQ37, A0A0L9VQF3, A0A0L9VTX0
Cytochrome P450, E-class, group I: A0A0L9T5K4, A0A0L9THN0, A0A0L9TMJ4, A0A0L9TMM8, A0A0L9TQB0, A0A0L9TVF1, A0A0L9UDL9, A0A0L9UIR4, A0A0L9UIZ2, A0A0L9UJB9, A0A0L9UR47, A0A0L9URC2, A0A0L9URG7, A0A0L9UYI8, A0A0L9V5L0, A0A0L9V688, A0A0L9V692, A0A0L9V9J2, A0A0L9V9N6, A0A0L9VAI3, A0A0L9VCK9, A0A0L9VCU3, A0A0L9VG87, A0A0L9VI98, A0A0L9VPJ1, A0A0L9VQ01, A0A0L9VTX0
Wax biosynthetic process, and Cytochrome P450, E-class, group I: A0A0L9THN0, A0A0L9TMJ4, A0A0L9TMM8, A0A0L9UDL9, A0A0L9UIR4, A0A0L9UJB9, A0A0L9UR47, A0A0L9URC2, A0A0L9URG7, A0A0L9V688, A0A0L9V9J2, A0A0L9VCK9, A0A0L9VCU3, A0A0L9VG87, A0A0L9VI98, A0A0L9VPJ1, A0A0L9VQ01, A0A0L9VTX0
Mixed, incl. Wax biosynthetic process, and Alkane 1-monooxygenase activity: A0A0L9THN0, A0A0L9UIR4, A0A0L9UJB9, A0A0L9URG7, A0A0L9V688, A0A0L9V9J2, A0A0L9VCK9, A0A0L9VG87, A0A0L9VI98, A0A0L9VPJ1, A0A0L9VQ01, A0A0L9VTX0
Mixed, incl. Alkane 1-monooxygenase activity, and Wax biosynthetic process: A0A0L9THN0, A0A0L9UIR4, A0A0L9UJB9, A0A0L9URG7, A0A0L9V688, A0A0L9VCK9, A0A0L9VQ01
Mixed, incl. Sporopollenin biosynthetic process, and Brassinosteroid homeostasis: A0A0L9T5K4, A0A0L9TQB0, A0A0L9UYI8, A0A0L9V5L0, A0A0L9V692, A0A0L9V9N6
Mixed, incl. Late embryogenesis abundant (LEA) group 1 , and Polyketide cyclase/dehydrase: A0A0L9TEY0, A0A0L9TII6, A0A0L9TIR4, A0A0L9TP17, A0A0L9TQS8, A0A0L9TQU6, A0A0L9U509, A0A0L9U9N6, A0A0L9UVV1, A0A0L9V2Y8, A0A0L9VF51, A0A0L9VG11
Brassinosteroid biosynthesis, and S-glycoside biosynthetic process: A0A0L9T5K0, A0A0L9TJB4, A0A0L9TNZ5, A0A0L9TP66, A0A0L9TSE2, A0A0L9U1U8, A0A0L9U4D5, A0A0L9UAM3, A0A0L9UBT0, A0A0L9UQG5, A0A0L9URH8, A0A0L9UWD4, A0A0L9UWJ4, A0A0L9V366, A0A0L9V3Y0, A0A0L9VCC9, A0A0L9VN64, A0A0L9VQ37, A0A0L9VQF3
Brassinosteroid biosynthesis: A0A0L9TJB4, A0A0L9TNZ5, A0A0L9TP66, A0A0L9TSE2, A0A0L9U1U8, A0A0L9U4D5, A0A0L9UAM3, A0A0L9UBT0, A0A0L9UQG5, A0A0L9URH8, A0A0L9UWJ4, A0A0L9VN64, A0A0L9VQ37
Steroid hydroxylase activity, and Brassinosteroid biosynthesis: A0A0L9TJB4, A0A0L9TNZ5, A0A0L9U4D5, A0A0L9UQG5, A0A0L9URH8
Brassinosteroid biosynthesis: A0A0L9TSE2, A0A0L9U1U8, A0A0L9UBT0, A0A0L9VN64, A0A0L9VQ37
Mixed, incl. Late embryogenesis abundant (LEA) group 1 , and Ribonuclease H-like domain, plant type: A0A0L9TII6, A0A0L9TIR4, A0A0L9U509, A0A0L9U9N6, A0A0L9VF51, A0A0L9VG11
Mixed, incl. (+)-Abscisic acid 8-hydroxylase activity, and Wax biosynthetic process: A0A0L9T5K5, A0A0L9TE93, A0A0L9TEW5, A0A0L9TN92, A0A0L9TQ13, A0A0L9UTV7, A0A0L9UU31, A0A0L9VPI6
Mixed, incl. Phytoalexin biosynthetic process, and Jasmonic acid metabolic process: A0A0L9T5I0, A0A0L9TTP1, A0A0L9TZN4, A0A0L9U7I9, A0A0L9V967
Mixed, incl. Phytoalexin biosynthetic process, and Wax biosynthetic process: A0A0L9UGV4, A0A0L9VDK2, A0A0L9VJA7, A0A0L9VPH8, A0A0L9VTB1, A0A0L9VTD7
Phytoalexin biosynthetic process, and Saponin metabolic process: A0A0L9U197, A0A0L9U1Q4, A0A0L9UID4, A0A0L9UT99, A0A0L9VTI6
Mixed, incl. (+)-Abscisic acid 8-hydroxylase activity, and Sporopollenin biosynthetic process: A0A0L9T6S3, A0A0L9UHP6, A0A0L9URL8, A0A0L9UTP9, A0A0L9V1N2, AOG, A0A0L9VJK6
S-glycoside biosynthetic process, and Saponin metabolic process: A0A0L9T696, A0A0L9UIR1, A0A0L9UJC4, A0A0L9VCF1, A0A0L9VJU9
N6-(Delta2-isopentenyl)-adenosine 5-monophosphate phosphoribohydrolase activity, and Phytoalexin biosynthetic process: A0A0L9TFL5, A0A0L9TZL0, A0A0L9U0P0, A0A0L9V6W3, A0A0L9V869
Thaumatin, conserved site, and Cytochrome P450, conserved site: A0A0L9UP92, A0A0L9VL00, A0A0L9VNX7, A0A0L9VPF0, A0A0L9VPU2
Cutin, suberine and wax biosynthesis: A0A0L9TC85, A0A0L9TCU4, A0A0L9TCY3, A0A0L9TI52, A0A0L9TTF8, A0A0L9TZ26, A0A0L9UPB9, A0A0L9V7N1, A0A0L9VBW7, A0A0L9VCU0, A0A0L9VLP5, A0A0L9VPA7, A0A0L9VQ04, A0A0L9VQ96
Fatty acid omega-hydroxylase activity, and Linoleic acid epoxygenase activity: A0A0L9TTF8, A0A0L9TZ26, A0A0L9VBW7, A0A0L9VPA7, A0A0L9VQ04
Acyl-CoA thioesterase, and Caleosin-related: A0A0L9TCU4, A0A0L9TCY3, A0A0L9V7N1, A0A0L9VCU0, A0A0L9VLP5
Isoflavonoid biosynthesis, and Biosynthesis of various secondary metabolites - part 2: A0A0L9T4K9, A0A0L9T5X5, A0A0L9T918, A0A0L9TB95, A0A0L9TBE2, A0A0L9TBV3, A0A0L9TCK5, A0A0L9THS7, A0A0L9TIL7, A0A0L9TM13, A0A0L9TNS0, A0A0L9U3C6, A0A0L9U3J9, A0A0L9UQZ2, A0A0L9URK3, A0A0L9URP3, A0A0L9VM17, A0A0L9VM28, A0A0L9VT28, A0A0L9VTJ9, A0A0L9VTQ8
Isoflavonoid biosynthesis: A0A0L9T4K9, A0A0L9T5X5, A0A0L9T918, A0A0L9TB95, A0A0L9TBE2, A0A0L9TBV3, A0A0L9TCK5, A0A0L9THS7, A0A0L9TIL7, A0A0L9TM13, A0A0L9UQZ2, A0A0L9VM17, A0A0L9VM28, A0A0L9VT28, A0A0L9VTJ9
Isoflavonoid biosynthesis: A0A0L9T4K9, A0A0L9T5X5, A0A0L9T918, A0A0L9TB95, A0A0L9TBE2, A0A0L9TBV3, A0A0L9TCK5, A0A0L9THS7, A0A0L9TIL7, A0A0L9TM13
Isoflavonoid biosynthesis: A0A0L9T5X5, A0A0L9T918, A0A0L9THS7, A0A0L9TIL7, A0A0L9TM13
Biosynthesis of various secondary metabolites - part 2, and 3-beta hydroxysteroid dehydrogenase/isomerase: A0A0L9TNS0, A0A0L9U3C6, A0A0L9U3J9, A0A0L9URK3, A0A0L9URP3
Mixed, incl. Programmed cell death protein 2, C-terminal, and Zn-cluster domain: A0A0L9TG75, A0A0L9TMQ8, A0A0L9UV62, A0A0L9VAU6, A0A0L9VHG4, A0A0L9VPZ4
